L-proline degradation into L-glutamate in Tilletia indica

Class: Amino-acid degradation. Proteins placed by automatic annotation (unreviewed entries).

Sub-pathway: L-glutamate from L-proline
Step 2 of 2: L-glutamate gamma-semialdehyde dehydrogenase (EC 1.2.1.88). Genes: A4X13_0g4484 (A0A177TJT5)
  L-glutamate 5-semialdehyde + NAD(+) + H2O = L-glutamate + NADH + 2 H(+) [RHEA:30235]
